Protein lipoylation via endogenous pathway in Camelus dromedarius

Class: Protein modification. Proteins placed by automatic annotation (unreviewed entries).

Sub-pathway: protein N(6)-(lipoyl)lysine from octanoyl-[acyl-carrier-protein]
Step 2 of 2: lipoyl synthase (EC 2.8.1.8). Genes: LIAS (Cadr_000002143, A0A5N4EHR4)
  [[Fe-S] cluster scaffold protein carrying a second [4Fe-4S](2+) cluster] + N(6)-octanoyl-L-lysyl-[protein] + 2 oxidized [2Fe-2S]-[ferredoxin] + 2 S-adenosyl-L-methionine + 4 H(+) = [[Fe-S] cluster scaffold protein] + N(6)-[(R)-dihydrolipoyl]-L-lysyl-[protein] + 4 Fe(3+) + 2 hydrogen sulfide + 2 5'-deoxyadenosine + 2 L-methionine + 2 reduced [2Fe-2S]-[ferredoxin] [RHEA:16585]

Not placed at a step:
Other members. Genes: Cadr_000015236 (A0A5N4DNR3)
